A KEGG organism pathway
Organism: Xylanimonas allomyrinae (Prokaryotes > Bacteria > Actinomycetota > Xylanimonas)
Projected from a reference pathway through KEGG orthologs, so not all of it need apply to this organism.

Reaction sequence 1
(1) Oxaloacetate + Acetyl-CoA <=> Citrate. Citrate + CoA <=> Acetyl-CoA + H2O + Oxaloacetate (R00351, EC 2.3.3.1, 2.3.3.5). Catalysed by citrate synthase: ET495_00500; 2-methylcitrate synthase: ET495_08565.
(2) Citrate <=> Isocitrate. Citrate <=> cis-Aconitate + H2O (R01325, EC 4.2.1.3). Catalysed by aconitate hydratase A / 2-methylisocitrate dehydratase: ET495_05800. Then: Isocitrate <=> cis-Aconitate + H2O (R01900, EC 4.2.1.3). Catalysed by aconitate hydratase A / 2-methylisocitrate dehydratase: ET495_05800. Alternatively: Citrate <=> Isocitrate (R01324, EC 4.2.1.3). Catalysed by aconitate hydratase A / 2-methylisocitrate dehydratase: ET495_05800.
(3) Isocitrate => 2-Oxoglutarate. Isocitrate + NADP+ <=> Oxalosuccinate + NADPH + H+ (R01899, EC 1.1.1.42). Catalysed by isocitrate dehydrogenase: ET495_11520. Then: Oxalosuccinate <=> 2-Oxoglutarate + CO2 (R00268, EC 1.1.1.42). Catalysed by isocitrate dehydrogenase: ET495_11520. Alternatively: Isocitrate + NADP+ <=> 2-Oxoglutarate + CO2 + NADPH + H+ (R00267, EC 1.1.1.42). Catalysed by isocitrate dehydrogenase: ET495_11520.

Reaction sequence 2
(1) Pyruvate + Thiamin diphosphate => 2-(alpha-Hydroxyethyl)thiamine diphosphate. Pyruvate + Thiamin diphosphate <=> 2-(alpha-Hydroxyethyl)thiamine diphosphate + CO2 (R00014, EC 1.2.4.1). Catalysed by pyruvate dehydrogenase E1 component: aceE (ET495_06690).
(2) 2-(alpha-Hydroxyethyl)thiamine diphosphate + Enzyme N6-(lipoyl)lysine <=> [Dihydrolipoyllysine-residue acetyltransferase] S-acetyldihydrolipoyllysine + Thiamin diphosphate (R03270, EC 1.2.4.1). Catalysed by pyruvate dehydrogenase E1 component: aceE.
(3) [Dihydrolipoyllysine-residue acetyltransferase] S-acetyldihydrolipoyllysine <=> Acetyl-CoA + Enzyme N6-(dihydrolipoyl)lysine. Acetyl-CoA + Enzyme N6-(dihydrolipoyl)lysine <=> CoA + [Dihydrolipoyllysine-residue acetyltransferase] S-acetyldihydrolipoyllysine (R02569, EC 2.3.1.12). Catalysed by pyruvate dehydrogenase E2 component (dihydrolipoyllysine-residue acetyltransferase): sucB (ET495_06410).
Alternative to steps 1-3: Pyruvate => Acetyl-CoA. Pyruvate + CoA + NAD+ <=> Acetyl-CoA + CO2 + NADH + H+ (R00209, EC 1.2.1.104). Catalysed by pyruvate dehydrogenase E1 component: aceE; dihydrolipoyl dehydrogenase: lpdA (ET495_07590); pyruvate dehydrogenase E2 component (dihydrolipoyllysine-residue acetyltransferase): sucB.
(4) Enzyme N6-(dihydrolipoyl)lysine <=> Enzyme N6-(lipoyl)lysine. Enzyme N6-(dihydrolipoyl)lysine + NAD+ <=> Enzyme N6-(lipoyl)lysine + NADH + H+ (R07618, EC 1.8.1.4). Catalysed by dihydrolipoyl dehydrogenase: lpdA.

Reaction sequence 3
(1) Acetyl-CoA + Oxaloacetate <=> Citrate. Reaction R00351 (ET495_00500, ET495_08565), as in step 1 of reaction sequence 1.
(2) Citrate <=> Isocitrate. Reaction R01325 (ET495_05800), as in step 2 of reaction sequence 1. Then: Reaction R01900 (ET495_05800), as in step 2 of reaction sequence 1. Alternatively: Reaction R01324 (ET495_05800), as in step 2 of reaction sequence 1.
(3) Isocitrate => 2-Oxoglutarate. Reaction R01899 (ET495_11520), as in step 3 of reaction sequence 1. Then: Reaction R00268 (ET495_11520), as in step 3 of reaction sequence 1. Alternatively: Reaction R00267 (ET495_11520), as in step 3 of reaction sequence 1.
(4) 2-Oxoglutarate + Enzyme N6-(lipoyl)lysine => [Dihydrolipoyllysine-residue succinyltransferase] S-succinyldihydrolipoyllysine. 2-Oxoglutarate + Thiamin diphosphate <=> 3-Carboxy-1-hydroxypropyl-ThPP + CO2 (R00621, EC 1.2.4.2). Catalysed by multifunctional 2-oxoglutarate metabolism enzyme: ET495_08605. Then: 3-Carboxy-1-hydroxypropyl-ThPP + Enzyme N6-(lipoyl)lysine <=> [Dihydrolipoyllysine-residue succinyltransferase] S-succinyldihydrolipoyllysine + Thiamin diphosphate (R03316, EC 1.2.4.2). Catalysed by multifunctional 2-oxoglutarate metabolism enzyme: ET495_08605. Alternatively: 2-Oxoglutarate + Enzyme N6-(lipoyl)lysine <=> [Dihydrolipoyllysine-residue succinyltransferase] S-succinyldihydrolipoyllysine + CO2 (R01700, EC 1.2.4.2). Catalysed by multifunctional 2-oxoglutarate metabolism enzyme: ET495_08605.
(5) [Dihydrolipoyllysine-residue succinyltransferase] S-succinyldihydrolipoyllysine <=> Succinyl-CoA + Enzyme N6-(dihydrolipoyl)lysine. Succinyl-CoA + Enzyme N6-(dihydrolipoyl)lysine <=> CoA + [Dihydrolipoyllysine-residue succinyltransferase] S-succinyldihydrolipoyllysine (R02570, EC 2.3.1.61). Catalysed by multifunctional 2-oxoglutarate metabolism enzyme: ET495_08605.
(6) Enzyme N6-(dihydrolipoyl)lysine <=> Enzyme N6-(lipoyl)lysine. Reaction R07618 (lpdA), as in step 4 of reaction sequence 2.
(7) Succinyl-CoA <=> Succinate. ATP + Succinate + CoA <=> ADP + Orthophosphate + Succinyl-CoA (R00405, EC 6.2.1.5). Catalysed by succinyl-CoA synthetase alpha subunit: sucD (ET495_16245).
(8) Succinate <=> Fumarate. Quinone + Succinate <=> Hydroquinone + Fumarate (R02164, EC 1.3.5.1). Catalysed by succinate dehydrogenase flavoprotein subunit: ET495_00610; succinate dehydrogenase iron-sulfur subunit: ET495_00605; succinate dehydrogenase cytochrome b subunit: sdhC (ET495_00620); succinate dehydrogenase membrane anchor subunit: sdhD (ET495_00615); succinate dehydrogenase flavoprotein subunit: ET495_13700; succinate dehydrogenase iron-sulfur subunit: ET495_13705.
(9) Fumarate <=> (S)-Malate. (S)-Malate <=> Fumarate + H2O (R01082, EC 4.2.1.2). Catalysed by fumarate hydratase, class II: ET495_09455.
(10) (S)-Malate => Oxaloacetate. (S)-Malate + NAD+ <=> Oxaloacetate + NADH + H+ (R00342, EC 1.1.1.37). Catalysed by malate dehydrogenase: ET495_16350. Alternatively: (S)-Malate + Quinone <=> Oxaloacetate + Hydroquinone (R00361, EC 1.1.5.4). Catalysed by malate dehydrogenase (quinone): mqo (ET495_07380).

Further reactions
Oxaloacetate => Phosphoenolpyruvate. GTP + Oxaloacetate <=> GDP + Phosphoenolpyruvate + CO2 (R00431, EC 4.1.1.32). Catalysed by phosphoenolpyruvate carboxykinase (GTP): ET495_14945.
Oxaloacetate => Phosphoenolpyruvate. ITP + Oxaloacetate <=> IDP + Phosphoenolpyruvate + CO2 (R00726, EC 4.1.1.32). Catalysed by phosphoenolpyruvate carboxykinase (GTP): ET495_14945.

Compounds on the reference map, across all species
Pyruvate; Acetyl-CoA; 2-Oxoglutarate; Oxaloacetate; Succinate; Thiamin diphosphate; Phosphoenolpyruvate; Succinyl-CoA; Fumarate; (S)-Malate; Citrate; Isocitrate; cis-Aconitate; 2-(alpha-Hydroxyethyl)thiamine diphosphate; Oxalosuccinate; 3-Carboxy-1-hydroxypropyl-ThPP; Enzyme N6-(lipoyl)lysine; Enzyme N6-(dihydrolipoyl)lysine; [Dihydrolipoyllysine-residue succinyltransferase] S-succinyldihydrolipoyllysine; [Dihydrolipoyllysine-residue acetyltransferase] S-acetyldihydrolipoyllysine

The pathway described above: Citrate cycle (TCA cycle) - Xylanimonas allomyrinae
KEGG pathway xyl00020
Class: Metabolism > Carbohydrate metabolism

The citrate cycle (TCA cycle, Krebs cycle) is an important aerobic pathway for the final steps of the oxidation of carbohydrates and fatty acids. The cycle starts with acetyl-CoA, the activated form of acetate, derived from glycolysis and pyruvate oxidation for carbohydrates and from beta oxidation of fatty acids. The two-carbon acetyl group in acetyl-CoA is transferred to the four-carbon compound of oxaloacetate to form the six-carbon compound of citrate. In a series of reactions two carbons in citrate are oxidized to CO2 and the reaction pathway supplies NADH for use in the oxidative phosphorylation and other metabolic processes. The pathway also supplies important precursor metabolites including 2-oxoglutarate. At the end of the cycle the remaining four-carbon part is transformed back to oxaloacetate. According to the genome sequence data, many organisms seem to lack genes for the full cycle, but contain genes for specific segments.

Modules complete in this genome
Citrate cycle, first carbon oxidation, oxaloacetate => 2-oxoglutarate (M00010)
Pyruvate oxidation, pyruvate => acetyl-CoA (M00307)
Methylcitrate cycle (M00982)

Related pathways
Glycolysis / Gluconeogenesis; Ascorbate and aldarate metabolism; Fatty acid biosynthesis; Fatty acid degradation; Oxidative phosphorylation; Arginine biosynthesis; Alanine, aspartate and glutamate metabolism; Valine, leucine and isoleucine degradation; Tyrosine metabolism; D-Amino acid metabolism; Glyoxylate and dicarboxylate metabolism
